(R)-pantothenate biosynthesis in Bradyrhizobium manausense

Class: Cofactor biosynthesis. Proteins placed by automatic annotation (unreviewed entries).

Sub-pathway: (R)-pantoate from 3-methyl-2-oxobutanoate
Step 1 of 2: 3-methyl-2-oxobutanoate hydroxymethyltransferase (EC 2.1.2.11). Genes: panB (AOQ71_36470, A0A0R3D320), panB (AOQ71_04365, A0A0R3E3V3)
  (6R)-5,10-methylene-5,6,7,8-tetrahydrofolate + 3-methyl-2-oxobutanoate + H2O = 2-dehydropantoate + (6S)-5,6,7,8-tetrahydrofolate [RHEA:11824]
Step 2 of 2: 2-dehydropantoate 2-reductase (EC 1.1.1.169). Genes: AOQ71_31745 (A0A0R3D0J7), AOQ71_27010 (A0A0R3D989), AOQ71_22505 (A0A0R3DDY9), AOQ71_15320 (A0A0R3DUA8), AOQ71_15225 (A0A0R3DYY5), AOQ71_00920 (A0A0R3E657)
  (R)-pantoate + NADP(+) = 2-dehydropantoate + NADPH + H(+) [RHEA:16233]

Sub-pathway: beta-alanine from L-aspartate
Step 1 of 1: aspartate 1-decarboxylase (EC 4.1.1.11). Genes: panD (AOQ71_36490, A0A0R3CX46), panD (AOQ71_17225, A0A0R3DY67)
  L-aspartate + H(+) = beta-alanine + CO2 [RHEA:19497]

Sub-pathway: (R)-pantothenate from (R)-pantoate and beta-alanine
Step 1 of 1: pantoate--beta-alanine ligase (AMP-forming) (EC 6.3.2.1). Genes: panC (AOQ71_36465, A0A0R3CX17), panC (AOQ71_23145, A0A0R3DJG2), panC (AOQ71_04370, A0A0R3E9Q6)
  (R)-pantoate + beta-alanine + ATP = (R)-pantothenate + AMP + diphosphate + H(+) [RHEA:10912]
